Phospholipase D signaling pathway - Enhydra lutris kenyoni (northern sea otter)
KEGG pathway elk04072
Organism: Enhydra lutris kenyoni (northern sea otter) (Eukaryotes > Animals > Mammals > Carnivora)
Genes are placed on KEGG's reference pathway by orthology. The organism may not use every step.
Class: Environmental Information Processing > Signal transduction

[Interactions and regulation (reference wiring, genes placed by orthology)]
  111156359 [EGF] activates KIT group (KIT, 111157042 [EGFR], 111148924 [PDGFRA], 111140848 [PDGFRB], 111161798 [INSR]).
  KIT group activates 111160411 [GRB2], 111138866 [SHC1] group (111138866 [SHC1], 111161808 [SHC2], 111153623 [SHC3], 111162137 [SHC4]), 111154396 [GAB1]/111154506 [GAB2], PTPN11/111154862 [PTPN11] and 111147545 [PIK3CA_B_D] group (111147545 [PIK3CA_B_D], 111154641 [PIK3CA_B_D], 111155003 [PIK3CA_B_D], 111143470 [PIK3R1_2_3], 111143790 [PIK3R1_2_3], 111155224 [PIK3R1_2_3]).
  111138866 [SHC1] group activates 111158354 [SOS]/111160889 [SOS].
  111158354 [SOS]/111160889 [SOS] activates 111140316 [HRAS] group (111140316 [HRAS], 111159984 [KRAS], 111143238 [NRAS], 111155011 [MRAS], 111160680 [RRAS], 111159398 [RRAS2]).
  111140316 [HRAS] group activates 111145587 [RALGDS].
  111145587 [RALGDS] activates 111157020 [RALA]/111141953 [RALB].
  111157020 [RALA]/111141953 [RALB] activates 111150121 [PLD1_2]/111161193 [PLD1_2].
  111150121 [PLD1_2]/111161193 [PLD1_2] activates Phosphatidate.
  Phosphatidate activates 111154883 [MTOR], 111160330 [SPHK]/111160728 [SPHK], 111144322 [RAF1] and 111153502 [PIP5K]/111161679 [PIP5K]/111161951 [PIP5K].
  111144322 [RAF1] activates 111153158 [MAP2K1]/111161815 [MAP2K2] by phosphorylation.
  111153158 [MAP2K1]/111161815 [MAP2K2] activates 111142759 [ERK]/111162236 [ERK] by phosphorylation.
  111160330 [SPHK]/111160728 [SPHK] activates Sphingosine 1-phosphate.
  111153502 [PIP5K]/111161679 [PIP5K]/111161951 [PIP5K] activates 1-Phosphatidyl-D-myo-inositol 4,5-bisphosphate.
  1-Phosphatidyl-D-myo-inositol 4,5-bisphosphate activates 111150121 [PLD1_2]/111161193 [PLD1_2].
  111160411 [GRB2] activates 111158354 [SOS]/111160889 [SOS].
  PTPN11/111154862 [PTPN11] activates 111158354 [SOS]/111160889 [SOS].
  111154396 [GAB1]/111154506 [GAB2] activates 111158354 [SOS]/111160889 [SOS].
  111147545 [PIK3CA_B_D] group activates Phosphatidylinositol-3,4,5-trisphosphate.
  Phosphatidylinositol-3,4,5-trisphosphate activates 111148765 [AKT]/111150885 [AKT]/111161374 [AKT], ARF1/ARF6/111158094 [ARF1_2] and 111144026 [RHOA].
  111148765 [AKT]/111150885 [AKT]/111161374 [AKT] inhibits 111145731 [TSC1]/111156259 [TSC2] by phosphorylation.
  111145731 [TSC1]/111156259 [TSC2] inhibits 111154404 [RHEB].
  111154404 [RHEB] activates 111154883 [MTOR].
  111144026 [RHOA] activates 111150121 [PLD1_2]/111161193 [PLD1_2].
  ARF1/ARF6/111158094 [ARF1_2] activates 111150121 [PLD1_2]/111161193 [PLD1_2].
  111145884 [PDGFA] group (111145884 [PDGFA], 111157534 [PDGFB], 111153783 [PDGFC_D], 111155335 [PDGFC_D]) activates KIT group.
  111142191 [KITLG] activates KIT group.
  111150279 [INS] activates KIT group.
  111141423 [PLCG1]/111152978 [PLCG2] activates D-myo-Inositol 1,4,5-trisphosphate and Diacylglycerol.
  Diacylglycerol activates 111158087 [PRKCA].
  111158087 [PRKCA] activates 111150121 [PLD1_2]/111161193 [PLD1_2].
  111149799 [F2] activates 111150851 [AGTR1] group (111150851 [AGTR1], 111148319 [F2R], 111147676 [GRM1], 111144335 [GRM2], 111144337 [GRM2], 111155316 [GRM3], 111152320 [GRM4], 111154498 [GRM5], 111158901 [GRM6], 111144132 [GRM7], 111152012 [GRM8], 111159807 [AVPR1A], 111150962 [AVPR1B], 111139174 [AVPR2], 111145805 [LPAR1], 111144147 [LPAR2], 111143684 [LPAR3], 111160942 [LPAR4], 111159825 [LPAR5], 111146912 [LPAR6], 111143398 [PTGFR], 111144916 [CXCR1], 111145052 [CXCR2]).
  111150851 [AGTR1] group indirectly activates 111141432 [PLCB] group (111141432 [PLCB], 111141620 [PLCB], 111150005 [PLCB], 111162302 [PLCB]).
  111150851 [AGTR1] group activates 111146098 [GNA12], 111158131 [GNA13] and 111141312 [GNAS]/111141614 [GNAS].
  111146098 [GNA12] activates 111153692 [PTK2B].
  111153692 [PTK2B] activates 111144026 [RHOA].
  111141432 [PLCB] group activates Diacylglycerol.
  111141312 [GNAS]/111141614 [GNAS] activates ADCY3 group (ADCY3, 111157054 [ADCY1], 111153427 [ADCY2], 111162403 [ADCY4], 111155044 [ADCY5], 111157825 [ADCY6], 111157326 [ADCY7], 111146667 [ADCY8], 111156133 [ADCY9]).
  ADCY3 group activates 3',5'-Cyclic AMP.
  3',5'-Cyclic AMP activates 111157928 [RAPGEF3]/111158917 [RAPGEF4].
  111157928 [RAPGEF3]/111158917 [RAPGEF4] activates 111160680 [RRAS]/111159398 [RRAS2].
  111160680 [RRAS]/111159398 [RRAS2] activates 111150121 [PLD1_2]/111161193 [PLD1_2].
  111158131 [GNA13] activates 111155215 [PIK3CG]/111161090 [PIK3R5_6]/111161150 [PIK3R5_6].
  111155215 [PIK3CG]/111161090 [PIK3R5_6]/111161150 [PIK3R5_6] activates Phosphatidylinositol-3,4,5-trisphosphate.
  Phosphatidylinositol-3,4,5-trisphosphate activates 111145790 [CYTH] group (111145790 [CYTH], 111157517 [CYTH], 111160467 [CYTH], 111160756 [CYTH]).
  111145790 [CYTH] group activates ARF1/111158094 [ARF1_2].
  ARF1/111158094 [ARF1_2] activates 111150121 [PLD1_2]/111161193 [PLD1_2].
  111160516 [AGT] activates 111150851 [AGTR1] group.
  111139074 [FCER1A] group (111139074 [FCER1A], 111149390 [MS4A2], 111150191 [MS4A2], 111138962 [FCER1G]) activates 111158275 [FYN] and 111153538 [SYK].
  111158275 [FYN] activates 111154506 [GAB2] by phosphorylation.
  111154506 [GAB2] activates 111147545 [PIK3CA_B_D] group.
  111153538 [SYK] activates 111154506 [GAB2] by phosphorylation.
  AVP activates 111150851 [AGTR1] group.
  Prostaglandin F2alpha activates 111150851 [AGTR1] group.
  1-Acyl-sn-glycerol 3-phosphate activates 111150851 [AGTR1] group.
  L-Glutamate activates 111150851 [AGTR1] group.
  111149115 [IL8] activates 111150851 [AGTR1] group.

[Genes]
  111153502: phosphatidylinositol 4-phosphate 5-kinase type-1 beta [K00889; EC 2.7.1.68]
  111161679: phosphatidylinositol 4-phosphate 5-kinase type-1 gamma isoform X1 [K00889; EC 2.7.1.68]
  111161951: phosphatidylinositol 4-phosphate 5-kinase type-1 alpha isoform X1 [K00889; EC 2.7.1.68]
  111145812: diacylglycerol kinase delta isoform X1 [K00901; EC 2.7.1.107]
  111147026: diacylglycerol kinase eta isoform X1 [K00901; EC 2.7.1.107]
  111147309: diacylglycerol kinase beta isoform X1 [K00901; EC 2.7.1.107]
  111148844: diacylglycerol kinase gamma isoform X1 [K00901; EC 2.7.1.107]
  111149289: diacylglycerol kinase theta [K00901; EC 2.7.1.107]
  111149433: diacylglycerol kinase zeta isoform X1 [K00901; EC 2.7.1.107]
  DGKK (111150483): diacylglycerol kinase kappa [K00901; EC 2.7.1.107]
  111151327: diacylglycerol kinase epsilon [K00901; EC 2.7.1.107]
  111151963: diacylglycerol kinase iota [K00901; EC 2.7.1.107]
  111160133: diacylglycerol kinase alpha isoform X1 [K00901; EC 2.7.1.107]
  111147545: phosphatidylinositol 4,5-bisphosphate 3-kinase catalytic subunit alpha isoform [K00922; EC 2.7.1.153]
  111154641: phosphatidylinositol 4,5-bisphosphate 3-kinase catalytic subunit delta isoform isoform X1 [K00922; EC 2.7.1.153]
  111155003: LOW QUALITY PROTEIN: phosphatidylinositol 4,5-bisphosphate 3-kinase catalytic subunit beta isoform [K00922; EC 2.7.1.153]
  111142827: phospholipid phosphatase 3-like [K01080; EC 3.1.3.4, 3.1.3.113, 3.1.3.114, 3.1.3.115]
  111143080: phospholipid phosphatase 3 [K01080; EC 3.1.3.4, 3.1.3.113, 3.1.3.114, 3.1.3.115]
  111156867: phospholipid phosphatase 1 isoform X1 [K01080; EC 3.1.3.4, 3.1.3.113, 3.1.3.114, 3.1.3.115]
  111161764: phospholipid phosphatase 2 [K01080; EC 3.1.3.4, 3.1.3.113, 3.1.3.114, 3.1.3.115]
  111150121: phospholipase D1 isoform X1 [K01115; EC 3.1.4.4]
  111161193: phospholipase D2 [K01115; EC 3.1.4.4]
  111141423: 1-phosphatidylinositol 4,5-bisphosphate phosphodiesterase gamma-1 isoform X1 [K01116; EC 3.1.4.11]
  111149799: prothrombin isoform X1 [K01313; EC 3.4.21.5]
  111145697: dynamin-1 isoform X1 [K01528; EC 3.6.5.5]
  111150646: dynamin-3 isoform X1 [K01528; EC 3.6.5.5]
  111143470: phosphoinositide-3-kinase regulatory subunit alpha/beta/delta [K02649]
  111143790: phosphoinositide-3-kinase regulatory subunit alpha/beta/delta [K02649]
  111155224: phosphoinositide-3-kinase regulatory subunit alpha/beta/delta [K02649]
  111158087: protein kinase C alpha type isoform X1 [K02677; EC 2.7.11.13]
  111140316: GTPase HRas isoform X1 [K02833]
  111158354: son of sevenless [K03099]
  111160889: son of sevenless [K03099]
  111148319: coagulation factor II (thrombin) receptor [K03914]
  111150851: angiotensin II receptor type 1 [K04166]
  111144916: C-X-C chemokine receptor type 1 [K04175]
  111159807: arginine vasopressin receptor 1A [K04226]
  111150962: arginine vasopressin receptor 1B [K04227]
  111139174: arginine vasopressin receptor 2 [K04228]
  111143398: prostaglandin F2-alpha receptor isoform X1 [K04262]
  111146912: lysophosphatidic acid receptor 6 [K04273]
  111160942: lysophosphatidic acid receptor 4 [K04275]
  111145805: lysophosphatidic acid receptor 1 [K04289]
  111144147: lysophosphatidic acid receptor 2 [K04291]
  111143684: lysophosphatidic acid receptor 3 [K04294]
  111146098: guanine nucleotide-binding protein subunit alpha-12 isoform X1 [K04346]
  111158917: Rap guanine nucleotide exchange factor 4 [K04351]
  111156359: pro-epidermal growth factor isoform X1 [K04357]
  111145884: platelet-derived growth factor subunit A isoform X1 [K04359]
  111157042: epidermal growth factor receptor isoform X1 [K04361; EC 2.7.10.1]
  111148924: platelet-derived growth factor receptor alpha isoform X1 [K04363; EC 2.7.10.1]
  111160411: growth factor receptor-bound protein 2 [K04364]
  111144322: RAF proto-oncogene serine/threonine-protein kinase isoform X1 [K04366; EC 2.7.11.1]
  111153158: dual specificity mitogen-activated protein kinase kinase 1 [K04368; EC 2.7.12.2]
  111161815: dual specificity mitogen-activated protein kinase kinase 2 [K04369; EC 2.7.12.2]
  111142759: mitogen-activated protein kinase 1 [K04371; EC 2.7.11.24]
  111162236: LOW QUALITY PROTEIN: mitogen-activated protein kinase 3 [K04371; EC 2.7.11.24]
  111148765: RAC-alpha serine/threonine-protein kinase isoform X1 [K04456; EC 2.7.11.1]
  111150885: RAC-gamma serine/threonine-protein kinase isoform X1 [K04456; EC 2.7.11.1]
  111161374: RAC-beta serine/threonine-protein kinase [K04456; EC 2.7.11.1]
  111144026: transforming protein RhoA isoform X1 [K04513]
  111150279: insulin [K04526]
  111161798: insulin receptor isoform X1 [K04527; EC 2.7.10.1]
  111147676: metabotropic glutamate receptor 1 [K04603]
  111154498: metabotropic glutamate receptor 5 [K04604]
  111144335: metabotropic glutamate receptor 2 isoform X1 [K04605]
  111144337: metabotropic glutamate receptor 2 isoform X1 [K04605]
  111155316: metabotropic glutamate receptor 3 [K04606]
  111152320: metabotropic glutamate receptor 4 isoform X1 [K04607]
  111158901: metabotropic glutamate receptor 6 [K04608]
  111144132: metabotropic glutamate receptor 7 [K04609]
  111152012: metabotropic glutamate receptor 8 isoform X1 [K04610]
  111141312: neuroendocrine secretory protein 55 [K04632]
  111141614: LOW QUALITY PROTEIN: guanine nucleotide-binding protein G(s) subunit alpha isoforms XLas [K04632]
  111158131: guanine nucleotide-binding protein subunit alpha-13 isoform X1 [K04639]
  111160330: sphingosine kinase 1 isoform X1 [K04718; EC 2.7.1.91]
  111160728: sphingosine kinase 2 isoform X1 [K04718; EC 2.7.1.91]
  111145052: C-X-C chemokine receptor type 2 [K05050]
  111140848: platelet-derived growth factor receptor beta isoform X1 [K05089; EC 2.7.10.1]
  KIT (111148912): mast/stem cell growth factor receptor Kit isoform X1 [K05091; EC 2.7.10.1]
  AVP (111141773): vasopressin-neurophysin 2-copeptin [K05242]
  111153783: platelet-derived growth factor D isoform X1 [K05450]
  111155335: platelet-derived growth factor C [K05450]
  111142191: kit ligand [K05461]
  111158275: tyrosine-protein kinase Fyn isoform X1 [K05703; EC 2.7.10.2]
  111153538: tyrosine-protein kinase SYK isoform X1 [K05855; EC 2.7.10.2]
  111141432: 1-phosphatidylinositol 4,5-bisphosphate phosphodiesterase beta-1 [K05858; EC 3.1.4.11]
  111141620: 1-phosphatidylinositol 4,5-bisphosphate phosphodiesterase beta-4 isoform X1 [K05858; EC 3.1.4.11]
  111150005: 1-phosphatidylinositol 4,5-bisphosphate phosphodiesterase beta-3 isoform X1 [K05858; EC 3.1.4.11]
  111162302: 1-phosphatidylinositol 4,5-bisphosphate phosphodiesterase beta-2 isoform X1 [K05858; EC 3.1.4.11]
  111152978: 1-phosphatidylinositol 4,5-bisphosphate phosphodiesterase gamma-2 isoform X1 [K05859; EC 3.1.4.11]
  111153692: protein-tyrosine kinase 2-beta isoform X1 [K05871; EC 2.7.10.2]
  111138866: SHC-transforming protein 1 [K06279]
  111154883: serine/threonine-protein kinase mTOR [K07203; EC 2.7.11.1]
  111145731: tuberous sclerosis 1 [K07206]
  111156259: tuberous sclerosis 2 [K07207]
  111154404: GTP-binding protein Rheb [K07208]
  111154862: LOW QUALITY PROTEIN: tyrosine-protein phosphatase non-receptor type 11-like [K07293; EC 3.1.3.48]
  PTPN11 (111156454): tyrosine-protein phosphatase non-receptor type 11 [K07293; EC 3.1.3.48]
  111159984: GTPase KRas isoform X1 [K07827]
  111143238: GTPase NRas [K07828]
  111160680: ras-related protein R-Ras [K07829]
  111159398: ras-related protein R-Ras2 isoform X1 [K07830]
  111155011: ras-related protein M-Ras [K07831]
  111157020: ras-related protein Ral-A [K07834]
  111141953: ras-related protein Ral-B [K07835]
  ARF1 (111139405): ADP-ribosylation factor 1 [K07937]
  111158094: ADP-ribosylation factor 2 [K07937]
  ARF6 (111140129): ADP-ribosylation factor 6 [K07941]
  111138962: high affinity immunoglobulin epsilon receptor subunit gamma [K07983]
  111157928: Rap guanine nucleotide exchange factor 3 [K08014]
  111157054: adenylate cyclase type 1 [K08041; EC 4.6.1.1]
  111153427: adenylate cyclase type 2 [K08042; EC 4.6.1.1]
  ADCY3 (111154044): adenylate cyclase type 3 isoform X1 [K08043; EC 4.6.1.1]
  111162403: adenylate cyclase type 4 isoform X1 [K08044; EC 4.6.1.1]
  111155044: adenylate cyclase type 5 [K08045; EC 4.6.1.1]
  111157825: adenylate cyclase type 6 [K08046; EC 4.6.1.1]
  111157326: adenylate cyclase type 7 isoform X1 [K08047; EC 4.6.1.1]
  111146667: adenylate cyclase type 8 [K08048; EC 4.6.1.1]
  111156133: adenylate cyclase type 9 [K08049; EC 4.6.1.1]
  111139074: high affinity immunoglobulin epsilon receptor subunit alpha [K08089]
  111149390: high affinity immunoglobulin epsilon receptor subunit beta-like [K08090]
  111150191: high affinity immunoglobulin epsilon receptor subunit beta [K08090]
  111154506: GRB2-associated-binding protein 2 isoform X1 [K08091]
  111159825: lysophosphatidic acid receptor 5 [K08390]
  111145587: ral guanine nucleotide dissociation stimulator isoform X1 [K08732]
  111154396: GRB2-associated-binding protein 1 isoform X1 [K09593]
  111160516: angiotensinogen [K09821]
  111149115: interleukin-8 [K10030]
  111146359: 1-acyl-sn-glycerol-3-phosphate acyltransferase beta isoform X1 [K13509; EC 2.3.1.51]
  111152218: 1-acyl-sn-glycerol-3-phosphate acyltransferase alpha [K13509; EC 2.3.1.51]
  111155745: 1-acyl-sn-glycerol-3-phosphate acyltransferase gamma [K13523; EC 2.3.1.51, 2.3.1.-]
  111158652: 1-acyl-sn-glycerol-3-phosphate acyltransferase delta isoform X1 [K13523; EC 2.3.1.51, 2.3.1.-]
  111140157: LOW QUALITY PROTEIN: cytosolic phospholipase A2 epsilon [K16342; EC 3.1.1.4]
  111140619: cytosolic phospholipase A2 delta [K16342; EC 3.1.1.4]
  111150782: cytosolic phospholipase A2 [K16342; EC 3.1.1.4]
  111160468: cytosolic phospholipase A2 zeta [K16342; EC 3.1.1.4]
  111162039: cytosolic phospholipase A2 beta-like isoform X1 [K16342; EC 3.1.1.4]
  111157534: platelet-derived growth factor subunit B isoform X1 [K17386]
  111161808: SHC-transforming protein 2 [K17447]
  111153623: SHC-transforming protein 3 [K17448]
  111162137: SHC-transforming protein 4 [K17449]
  111145790: cytohesin [K18441]
  111157517: cytohesin [K18441]
  111160467: cytohesin [K18441]
  111160756: cytohesin [K18441]
  111144580: 1-acyl-sn-glycerol-3-phosphate acyltransferase epsilon [K19007; EC 2.3.1.51]
  111155215: phosphatidylinositol 4,5-bisphosphate 3-kinase catalytic subunit gamma isoform [K21289; EC 2.7.1.153]
  111161090: phosphoinositide 3-kinase regulatory subunit 6 [K21290]
  111161150: phosphoinositide 3-kinase regulatory subunit 5 [K21290]
  111162433: dynamin-2 isoform X1 [K23484; EC 3.6.5.5]
